One subsystem of EMBL GEMs Dechloromonas agitata is5, a genome-scale metabolic model of Dechloromonas agitata is5: 38 reactions and 32 genes.
The model file names no subsystems; reactions are grouped by the subsystem or pathway that their identifiers have in BiGG, VMH, KEGG or MetaCyc, so a group may be only a fragment of its pathway.

1. 2 Phosphoglycolate transport inout via proton symport
   H+ [extracellular space] + 2-Phosphoglycolate [extracellular space] <=> 2-Phosphoglycolate [cytosol] + H+ [cytosol]

2. 4-hydroxy-L-threonine transport
   4-Hydroxy-L-threonine [extracellular space] <=> 4-Hydroxy-L-threonine [periplasm]
   Genes: WP_084019558.1

3. L aspartate reversible transport via proton symport
   L-Aspartate [extracellular space] + H+ [extracellular space] <=> L-Aspartate [cytosol] + H+ [cytosol]
   Genes: WP_027456582.1

4. Calcium efflux  via ABC system, EC 3.6.3, 3.6.3.8
   ATP [cytosol] + Calcium [cytosol] + H2O [cytosol] => ADP [cytosol] + H+ [cytosol] + Phosphate [cytosol] + Calcium [extracellular space]
   Genes: WP_027457515.1

5. Cadminum transport out via antiport
   Cadmium [cytosol] + H+ [extracellular space] + Potassium [extracellular space] => H+ [cytosol] + Potassium [cytosol] + Cadmium [extracellular space]
   Genes: WP_027456346.1

6. Chromate transport out via proton antiport
   H+ [extracellular space] + Chromate [cytosol] => H+ [cytosol] + Chromate [extracellular space]
   Genes: WP_027457583.1

7. Copper export via ATPase, EC 3.6.3.4
   ATP [cytosol] + Cu2+ [cytosol] + H2O [cytosol] => ADP [cytosol] + H+ [cytosol] + Phosphate [cytosol] + Cu2+ [extracellular space]
   Genes: WP_027458296.1 or WP_051453116.1

8. Iron (II) transport via ABC system
   ATP [cytosol] + H2O [cytosol] + Fe2+ [extracellular space] => ADP [cytosol] + Fe2+ [cytosol] + H+ [cytosol] + Phosphate [cytosol]
   Genes: WP_027457386.1 or WP_027458486.1

9. Formate transport in via proton symport
   Formate [extracellular space] + H+ [extracellular space] => Formate [cytosol] + H+ [cytosol]
   Genes: WP_027457799.1

10. Fructose transport via ATP transporter
   ATP [cytosol] + H2O [cytosol] + D-Fructose [extracellular space] => ADP [cytosol] + D-Fructose [cytosol] + H+ [cytosol] + Phosphate [cytosol]

11. D-fructose transport via PEP:Pyr PTS
   Phosphoenolpyruvate [cytosol] + D-Fructose [extracellular space] => D-Fructose 1-phosphate [cytosol] + Pyruvate [cytosol]
   Genes: WP_035854533.1 or (WP_027457129.1 and WP_027457130.1 and WP_035854533.1)

12. Fumarate reversible transport via symport
   Fumarate [extracellular space] + H+ [extracellular space] <=> Fumarate [cytosol] + H+ [cytosol]
   Genes: WP_027456582.1

13. D-galacturonate transport via proton symport, reversible
   D-Galacturonate [extracellular space] + H+ [extracellular space] <=> D-Galacturonate [cytosol] + H+ [cytosol]
   Genes: WP_088177830.1

14. D-glucuronate transport via proton symport, reversible
   D-Glucuronate [extracellular space] + H+ [extracellular space] <=> D-Glucuronate [cytosol] + H+ [cytosol]
   Genes: WP_088177830.1

15. L glutamate transport via proton symport  reversible
   L-Glutamate [extracellular space] + H+ [extracellular space] <=> L-Glutamate [cytosol] + H+ [cytosol]
   Genes: WP_027456582.1

16. Na+/glutamate symport
   L-Glutamate [extracellular space] + Sodium [extracellular space] => L-Glutamate [cytosol] + Sodium [cytosol]
   Genes: WP_027456582.1

17. Glycine betaine transport via proton symport, reversible
   Glycine betaine [extracellular space] + H+ [extracellular space] <=> Glycine betaine [cytosol] + H+ [cytosol]

18. Hexadecanoate transport via proton symport
   H+ [periplasm] + Hexadecanoate (n-C16:0) [periplasm] => H+ [cytosol] + Hexadecanoate (n-C16:0) [cytosol]
   Genes: WP_027458461.1 or WP_088177845.1

19. L-leucine transport via ABC system
   ATP [cytosol] + H2O [cytosol] + L-Leucine [extracellular space] => ADP [cytosol] + H+ [cytosol] + L-Leucine [cytosol] + Phosphate [cytosol]
   Genes: WP_027456480.1 and WP_027456719.1 and WP_027456720.1 and WP_027456721.1 and WP_084019522.1

20. L lysine transport out via proton antiport reversible
   L-Lysine [cytosol] + H+ [extracellular space] => H+ [cytosol] + L-Lysine [extracellular space]
   Genes: WP_027458268.1

21. L malate reversible transport via proton symport
   H+ [extracellular space] + L-Malate [extracellular space] <=> H+ [cytosol] + L-Malate [cytosol]
   Genes: WP_027456582.1

22. MAN1P transport inout via proton symport
   H+ [extracellular space] + D-Mannose 1-phosphate [extracellular space] <=> H+ [cytosol] + D-Mannose 1-phosphate [cytosol]

23. Magnesium transport in/out via permease (no H+)
   Magnesium [extracellular space] => Magnesium [cytosol]
   Genes: WP_027456487.1 or WP_027457273.1

24. Nickel transport via ABC system, EC 3.6.3.24
   ATP [cytosol] + H2O [cytosol] + Nickel [extracellular space] => ADP [cytosol] + H+ [cytosol] + Nickel [cytosol] + Phosphate [cytosol]
   Genes: WP_027457241.1

25. O-antigen unit (O5) translocase
   H+ [periplasm] + Undecaprenyl diphosphate galactose-rhamnose-mannose-abequose-acetyl [cytosol] => H+ [cytosol] + Undecaprenyl diphosphate galactose-rhamnose-mannose-abequose-acetyl [periplasm]

26. O-antigen unit (O5) translocase
   Undecaprenyl diphosphate galactose-rhamnose-mannose-abequose-acetyl [periplasm] => Undecaprenyl diphosphate galactose-rhamnose-mannose-abequose-acetyl [extracellular space]

27. Pdima translocase
   Phthiocerol dimycocerosate A (Mtb) [cytosol] => Phthiocerol dimycocerosate A (Mtb) [extracellular space]

28. Phosphate transport via ABC system, EC 3.6.3.27
   ATP [cytosol] + H2O [cytosol] + Phosphate [extracellular space] => ADP [cytosol] + H+ [cytosol] + 2 Phosphate [cytosol]
   Genes: WP_027456495.1

29. Sulfate transport in via proton symport
   H+ [extracellular space] + Sulfate [extracellular space] => H+ [cytosol] + Sulfate [cytosol]
   Genes: WP_027457508.1 or WP_088177881.1

30. Sulfur diffusion
   Sulfur [extracellular space] <=> Sulfur [cytosol]
   Genes: none (spontaneous)

31. Sulfate transport via ABC system, EC 3.6.3.25
   ATP [cytosol] + H2O [cytosol] + Sulfate [extracellular space] => ADP [cytosol] + H+ [cytosol] + Phosphate [cytosol] + Sulfate [cytosol]
   Genes: WP_088177881.1

32. Thiosulfate transport via ABC system, EC 3.6.3.25
   ATP [cytosol] + H2O [cytosol] + Thiosulfate [extracellular space] => ADP [cytosol] + H+ [cytosol] + Phosphate [cytosol] + Thiosulfate [cytosol]
   Genes: WP_088177881.1

33. Urate permease
   H+ [extracellular space] + Urate [extracellular space] <=> H+ [cytosol] + Urate [cytosol]

34. Zinc transport out via antiport
   Zinc [cytosol] + H+ [extracellular space] + Potassium [extracellular space] => H+ [cytosol] + Potassium [cytosol] + Zinc [extracellular space]
   Genes: WP_027456346.1

35. Cobalt transport via ABC system
   ATP [cytosol] + H2O [cytosol] + Co2+ [extracellular space] => ADP [cytosol] + Co2+ [cytosol] + H+ [cytosol] + Phosphate [cytosol]
   Genes: WP_027457168.1 and WP_027457169.1 and WP_027457170.1

36. Cobalt (Co+2) transport via diffusion (extracellular to cytoplasm)
   Co2+ [cytosol] <=> Co2+ [extracellular space]
   Genes: WP_027456487.1

37. Nitrite transport in via proton symport, reversible
   H+ [extracellular space] + Nitrite [extracellular space] <=> H+ [cytosol] + Nitrite [cytosol]
   Genes: WP_027457214.1

38. Nitrate transport in via nitrite antiport
   Nitrite [cytosol] + Nitrate [extracellular space] => Nitrate [cytosol] + Nitrite [extracellular space]
   Genes: WP_027457214.1

Subsystem: Transport